Bile acid biosynthesis in Todus mexicanus

Class: Lipid metabolism. Proteins placed by automatic annotation (unreviewed entries).

Other members. Genes: Cyp7a1 (TODMEX_R07348, A0A851D3W2)
